One subsystem of EMBL GEMs Rubritepida flocculans DSM 14296, a genome-scale metabolic model of Rubritepida flocculans DSM 14296: 3 reactions and 2 genes.
The model file names no subsystems; reactions are grouped by the subsystem or pathway that their identifiers have in BiGG, VMH, KEGG or MetaCyc, so a group may be only a fragment of its pathway.

- Acetyl-CoA + H2O + 2,3,4,5-Tetrahydrodipicolinate => CoA + N-Acetyl-L-2-amino-6-oxopimelate in the cytosol. L-2,3,4,5-tetrahydrodipicolinate N2-acetyltransferase (EC 2.3.1.89), encoded by WP_027283328.1.
- L-Glutamate + N-Acetyl-L-2-amino-6-oxopimelate <=> 2-Oxoglutarate + N6-Acetyl-LL-2,6-diaminoheptanedioate in the cytosol. E N-acetyl-L,L-diaminopimelate aminotransferase (EC 2.6.1.-), encoded by WP_027283592.1.
- H2O + N6-Acetyl-LL-2,6-diaminoheptanedioate <=> LL-2,6-Diaminoheptanedioate + Acetate in the cytosol. N-acetyl-L,L-diaminopimelate deacetylase (EC 3.5.1.47), no gene assigned.

Genes: WP_027283592.1, WP_027283328.1

Subsystem: Lysine biosynthesis